Gluconeogenesis in Edwardsiella tarda FL6-60

Class: Carbohydrate biosynthesis. Proteins placed by automatic annotation (unreviewed entries).

Member: fructose-bisphosphatase (EC 3.1.3.11). Genes: fbp (ETAF_0337, A0A0H3DPN5)
  beta-D-fructose 1,6-bisphosphate + H2O = beta-D-fructose 6-phosphate + phosphate [RHEA:11064]
Member: pyruvate, water dikinase (EC 2.7.9.2). Genes: ETAF_1617 (A0A0H3DQR8)
  pyruvate + ATP + H2O = phosphoenolpyruvate + AMP + phosphate + 2 H(+) [RHEA:11364]
Member: glucose-6-phosphate isomerase (EC 5.3.1.9). Genes: pgi (ETAF_0175, A0A0H3DLX2)
  alpha-D-glucose 6-phosphate = beta-D-fructose 6-phosphate [RHEA:11816]
Member: triose-phosphate isomerase (EC 5.3.1.1). Genes: tpiA (ETAF_3111, A0A0H3DX31)
  D-glyceraldehyde 3-phosphate = dihydroxyacetone phosphate [RHEA:18585]
Member: phosphoenolpyruvate carboxykinase (ATP) (EC 4.1.1.49). Genes: pckA (ETAF_2967, A0A0H3DWP8)
  oxaloacetate + ATP = phosphoenolpyruvate + ADP + CO2 [RHEA:18617]
